Amino acids and related molecules in Planctopirus limnophila DSM 3776
Subsystem of EMBL GEMs Planctopirus limnophila DSM 3776, a genome-scale metabolic model of Planctopirus limnophila DSM 3776. It holds 7 reactions and 4 genes.
The model file names no subsystems; reactions are grouped by the subsystem or pathway that their identifiers have in BiGG, VMH, KEGG or MetaCyc, so a group may be only a fragment of its pathway.

1. Imidazoleglycerol phosphate dehydratase (IGPDH_1), EC 4.2.1.19
   D-erythro-1-(Imidazol-4-yl)glycerol 3-phosphate + H+ => H2O + 3-(Imidazol-4-yl)-2-oxopropyl phosphate  (cytosol)
   Genes: WP_013111657.1

2. Ornithine carbamoyltransferase (OCBT_1), EC 2.1.3.3
   Carbamoyl phosphate + L Ornithine <=> L-Citrulline + H+ + Phosphate  (cytosol)
   Genes: WP_013111020.1

3. O succinylhomoserine lyase  methanethiol (SHSL3), EC 4.2.99.9
   O-Succinyl-L-homoserine + Methanethiol => H+ + L-Methionine + Succinate  (cytosol)

4. L methionine S oxide reductase  H2O2 (METSR_S2)
   Hydrogen peroxide + L-Methionine => H2O + L Methionine S oxide  (cytosol)
   Genes: WP_013111697.1

5. L methionine S oxide reductase  trdrd (METSR_S1), EC 1.8.4.13, 1.8.4.14
   Reduced thioredoxin + L Methionine S oxide => H2O + L-Methionine + Oxidized thioredoxin  (cytosol)
   Genes: WP_013111697.1

6. Tryptophanase  L cysteine (TRPAS1), EC 4.4.1.1, 4.4.1.28, 4.4.1.8
   L-Cysteine + H2O => H+ + Hydrogen sulfide + Ammonium + Pyruvate  (cytosol)
   Genes: WP_013108889.1

7. 2 keto 4 methylthiobutyrate transamination (UNK5)
   L-Aspartate + 2-keto-4-methylthiobutyrate => L-Methionine + Oxaloacetate  (cytosol)

Genes: WP_013111657.1, WP_013111697.1, WP_013111020.1, WP_013108889.1